A KEGG organism pathway
Organism: Chlamydia trachomatis A2497 (Prokaryotes > Bacteria > Chlamydiota > Chlamydia)
The steps and any description are KEGG's general ones. This genome's genes are matched to them by orthology.

## Reactions
[Dihydrolipoyllysine-residue succinyltransferase] S-glutaryldihydrolipoyllysine => Glutaryl-CoA. Glutaryl-CoA + Enzyme N6-(dihydrolipoyl)lysine <=> CoA + [Dihydrolipoyllysine-residue succinyltransferase] S-glutaryldihydrolipoyllysine (R02571, EC 2.3.1.61). Catalysed by 2-oxoglutarate dehydrogenase E2 component (dihydrolipoamide succinyltransferase): sucB (CTR_3991), sucB (CTR_0541).
Enzyme N6-(dihydrolipoyl)lysine => Enzyme N6-(lipoyl)lysine. Enzyme N6-(dihydrolipoyl)lysine + NAD+ <=> Enzyme N6-(lipoyl)lysine + NADH + H+ (R07618, EC 1.8.1.4). Catalysed by dihydrolipoyl dehydrogenase: lpdA (CTR_5601).

The pathway described above: Lysine degradation - Chlamydia trachomatis A2497
KEGG pathway cty00310
Class: Metabolism > Amino acid metabolism
